Phenylalanine, tyrosine and tryptophan biosynthesis - Lacrimispora xylanolytica
KEGG pathway lxa00400
Organism: Lacrimispora xylanolytica (Prokaryotes > Bacteria > Clostridia > Lacrimispora)
Genes are placed on KEGG's reference pathway by orthology. The organism may not use every step.
Class: Metabolism > Amino acid metabolism

[Tryptophan biosynthesis, chorismate => tryptophan (module M00023, complete in this genome)]
1) Chorismate => Anthranilate. Chorismate + Ammonia <=> Anthranilate + Pyruvate + H2O (R00985, EC 4.1.3.27). Catalysed by anthranilate synthase component I: OW255_03920; anthranilate synthase component II: OW255_03915. Alternatively: Chorismate + L-Glutamine <=> Anthranilate + Pyruvate + L-Glutamate (R00986, EC 4.1.3.27). Catalysed by anthranilate synthase component I: OW255_03920; anthranilate synthase component II: OW255_03915.
2) Anthranilate <=> N-(5-Phospho-D-ribosyl)anthranilate. N-(5-Phospho-D-ribosyl)anthranilate + Diphosphate <=> Anthranilate + 5-Phospho-alpha-D-ribose 1-diphosphate (R01073, EC 2.4.2.18). Catalysed by anthranilate phosphoribosyltransferase: trpD (OW255_03910).
3) N-(5-Phospho-D-ribosyl)anthranilate <=> 1-(2-Carboxyphenylamino)-1-deoxy-D-ribulose 5-phosphate (R03509, EC 5.3.1.24). Catalysed by phosphoribosylanthranilate isomerase: OW255_03900.
4) 1-(2-Carboxyphenylamino)-1-deoxy-D-ribulose 5-phosphate <=> Indoleglycerol phosphate. 1-(2-Carboxyphenylamino)-1-deoxy-D-ribulose 5-phosphate <=> Indoleglycerol phosphate + CO2 + H2O (R03508, EC 4.1.1.48). Catalysed by indole-3-glycerol phosphate synthase: trpC (OW255_03905).
5) Indoleglycerol phosphate <=> L-Tryptophan. L-Serine + Indoleglycerol phosphate <=> L-Tryptophan + D-Glyceraldehyde 3-phosphate + H2O (R02722, EC 4.2.1.20). Catalysed by tryptophan synthase alpha chain: trpA (OW255_03890); tryptophan synthase beta chain: trpB (OW255_03895).

[Shikimate pathway, phosphoenolpyruvate + erythrose-4P => chorismate (module M00022, partly present)]
1) Phosphoenolpyruvate + D-Erythrose 4-phosphate => 2-Dehydro-3-deoxy-D-arabino-heptonate 7-phosphate. Phosphoenolpyruvate + D-Erythrose 4-phosphate + H2O <=> 2-Dehydro-3-deoxy-D-arabino-heptonate 7-phosphate + Orthophosphate (R01826, EC 2.5.1.54). Catalysed by 3-deoxy-7-phosphoheptulonate synthase: OW255_17290; 3-deoxy-7-phosphoheptulonate synthase: aroF (OW255_12475).
2) 2-Dehydro-3-deoxy-D-arabino-heptonate 7-phosphate => 3-Dehydroquinate. 2-Dehydro-3-deoxy-D-arabino-heptonate 7-phosphate <=> 3-Dehydroquinate + Orthophosphate (R03083, EC 4.2.3.4). Catalysed by 3-dehydroquinate synthase: aroB (OW255_10750).
3) 3-Dehydroquinate <=> 3-Dehydroshikimate. 3-Dehydroquinate <=> 3-Dehydroshikimate + H2O (R03084, EC 4.2.1.10). Catalysed by 3-dehydroquinate dehydratase II: aroQ (OW255_09235).
4) 3-Dehydroshikimate <=> Shikimate. Reaction R02413. No gene is listed for this step.
5) Shikimate => Shikimate 3-phosphate. ATP + Shikimate <=> ADP + Shikimate 3-phosphate (R02412, EC 2.7.1.71). Catalysed by shikimate kinase: OW255_20445.
6) Shikimate 3-phosphate <=> 5-O-(1-Carboxyvinyl)-3-phosphoshikimate. Phosphoenolpyruvate + Shikimate 3-phosphate <=> Orthophosphate + 5-O-(1-Carboxyvinyl)-3-phosphoshikimate (R03460, EC 2.5.1.19). Catalysed by 3-phosphoshikimate 1-carboxyvinyltransferase: aroA (OW255_12485).
7) 5-O-(1-Carboxyvinyl)-3-phosphoshikimate => Chorismate. 5-O-(1-Carboxyvinyl)-3-phosphoshikimate <=> Chorismate + Orthophosphate (R01714, EC 4.2.3.5). Catalysed by chorismate synthase: aroC (OW255_02875).

[Further reactions]
Chorismate <=> Prephenate (R01715, EC 5.4.99.5). Catalysed by chorismate mutase: OW255_03395.
Phenylpyruvate <=> L-Phenylalanine. L-Phenylalanine + 2-Oxoglutarate <=> Phenylpyruvate + L-Glutamate (R00694, EC 2.6.1.1, 2.6.1.9). Catalysed by histidinol-phosphate aminotransferase: hisC (OW255_14475); aspartate aminotransferase: OW255_14480.
3-(4-Hydroxyphenyl)pyruvate <=> L-Tyrosine. L-Tyrosine + 2-Oxoglutarate <=> 3-(4-Hydroxyphenyl)pyruvate + L-Glutamate (R00734, EC 2.6.1.1, 2.6.1.9). Catalysed by histidinol-phosphate aminotransferase: hisC; aspartate aminotransferase: OW255_14480.
Indoleglycerol phosphate <=> Indole. Indoleglycerol phosphate <=> Indole + D-Glyceraldehyde 3-phosphate (R02340, EC 4.2.1.20). Catalysed by tryptophan synthase alpha chain: trpA; tryptophan synthase beta chain: trpB.
Indole => L-Tryptophan. L-Serine + Indole <=> L-Tryptophan + H2O (R00674, EC 4.2.1.20). Catalysed by tryptophan synthase alpha chain: trpA; tryptophan synthase beta chain: trpB.

[Modules complete in this genome]
Tryptophan biosynthesis, chorismate => tryptophan (M00023)
